HuR (ELAVL1) binds and stabilizes mRNA

Organism: Sus scrofa
Source: Reactome R-SSC-450520; GO: regulation of mRNA stability (GO:0043488)

Inferred computationally, by protein orthology, from the curated human pathway; names of forms and residue numbers follow that pathway's proteins.

PMID: 16391004, 12704645, 12440953, 17392515, 18285462, 14976220

Part of: Regulation of mRNA stability by proteins that bind AU-rich elements

Steps in order:

1. PKCalpha phosphorylates HuR
2 ATP + ELAVL1 => 2 ADP + phospho-ELAVL1 {O-phospho-L-serine at 158, O-phospho-L-serine at 221}
Compartment: nucleoplasm
Catalysed by: PRKCA, calcium,diacylglycerol-dependent serine/threonine kinase activity (EC 2.7.11.13)
PMID: 17392515
Next: step 2

2. p-S158,221-HuR binds mRNA
mRNA Transcript Targeted by HuR Phosphorylated on Ser158 and Ser318. + phospho-ELAVL1 {O-phospho-L-serine at 158, O-phospho-L-serine at 221} => HuR with phosphoserine221 and phosphoserine158:mRNA Complex
Compartment: nucleoplasm
Where:
  HuR with phosphoserine221 and phosphoserine158:mRNA Complex = complex of mRNA Transcript Targeted by HuR Phosphorylated on Ser158 and Ser318., phospho-ELAVL1 {O-phospho-L-serine at 158, O-phospho-L-serine at 221}
PMID: 17392515
Next: step 6

3. PKCdelta phosphorylates HuR
2 ATP + ELAVL1 => 2 ADP + phospho-ELAVL1 {O-phospho-L-serine at 221, O-phospho-L-serine at 318}
Compartment: nucleoplasm
Catalysed by: PRKCD(1-676), diacylglycerol-dependent, calcium-independent serine/threonine kinase activity (EC 2.7.11.13)
PMID: 18285462
Next: step 4

4. p-S318,221-HuR binds mRNA
phospho-ELAVL1 {O-phospho-L-serine at 221, O-phospho-L-serine at 318} + mRNA Transcript Targeted by HuR Phosphorylated on Ser221 and Ser318 => HuR with phosphoserine221 and phosphoserine318:mRNA Complex
Compartment: nucleoplasm
Where:
  HuR with phosphoserine221 and phosphoserine318:mRNA Complex = complex of phospho-ELAVL1 {O-phospho-L-serine at 221, O-phospho-L-serine at 318}, mRNA Transcript Targeted by HuR Phosphorylated on Ser221 and Ser318
PMID: 20086103, 18285462
Next: step 6

5. HuR binds mRNAs in the nucleus
ELAVL1 + mRNA Transcript Targeted by HuR with Unknown Phosphorylation => HuR with Unknown Phosphorylation: mRNA Complex
Compartment: nucleoplasm
Where:
  HuR with Unknown Phosphorylation: mRNA Complex = complex of ELAVL1, mRNA Transcript Targeted by HuR with Unknown Phosphorylation
PMID: 14981256, 16484227, 11018049, 11834731, 17517897
Next: step 6

6. HuR binds the CRM1 nuclear export machinery
phospho-TNFSF13 + XPO1 + ANP32A + HuR:mRNA complexes + NUP214 + A0A5G2QK72 => HuR:APRIL:pp32:SET(SETalpha):Nup214(SETbeta):CRM1
Compartment: nucleoplasm
Where:
  phospho-TNFSF13: with O-phospho-L-threonine at 243
  HuR:mRNA complexes = any of HuR with Unknown Phosphorylation: mRNA Complex, HuR with phosphoserine221 and phosphoserine158:mRNA Complex, HuR with phosphoserine221 and phosphoserine318:mRNA Complex
  HuR:APRIL:pp32:SET(SETalpha):Nup214(SETbeta):CRM1 = complex of phospho-TNFSF13, XPO1, ANP32A, HuR:mRNA complexes, NUP214, A0A5G2QK72
PMID: 17178712, 11018049, 19130553
Next: step 7

7. HuR:mRNA complex translocates from the nucleus to the cytosol
HuR:APRIL:pp32:SET(SETalpha):Nup214(SETbeta):CRM1 [nucleoplasm] => HuR:mRNA Complex [cytosol] + phospho-TNFSF13 [cytosol]
Where:
  HuR:mRNA Complex = any of HuR with Unknown Phosphorylation: mRNA Complex, HuR with phosphoserine221 and phosphoserine158:mRNA Complex, HuR with phosphoserine221 and phosphoserine318:mRNA Complex
PMID: 15257295, 17178712, 19130553

Members (8): A0A5G2QK72, ANP32A, ELAVL1, NUP214, PRKCA, PRKCD, TNFSF13, XPO1